# Propanoate metabolism - Prevotella melaninogenica
KEGG pathway pmz00640
Organism: Prevotella melaninogenica (Prokaryotes > Bacteria > Bacteroidota > Prevotella)
Derived from the reference map by orthology, which does not show that the pathway is active here.
Class: Metabolism > Carbohydrate metabolism

[Reactions]
* Propanoyl-CoA <=> Propionyladenylate. Propionyladenylate + CoA <=> AMP + Propanoyl-CoA (R00926, EC 6.2.1.1). Catalysed by acetyl-CoA synthetase: HMPREF0659_A6199.
* Propionyladenylate <=> Propanoate. ATP + Propanoate <=> Diphosphate + Propionyladenylate (R01354, EC 6.2.1.1). Catalysed by acetyl-CoA synthetase: HMPREF0659_A6199.
* Propanoyl phosphate <=> Propanoyl-CoA. Propanoyl-CoA + Orthophosphate <=> Propanoyl phosphate + CoA (R00921, EC 2.3.1.8). Catalysed by phosphate acetyltransferase: pta (HMPREF0659_A6214).
* 2-Oxobutanoate <=> Propanoyl-CoA. 2-Oxobutanoate + CoA <=> Propanoyl-CoA + Formate (R06987, EC 2.3.1.54). Catalysed by formate C-acetyltransferase: pflB (HMPREF0659_A7109).
* Enzyme N6-(dihydrolipoyl)lysine => Enzyme N6-(lipoyl)lysine. Enzyme N6-(dihydrolipoyl)lysine + NAD+ <=> Enzyme N6-(lipoyl)lysine + NADH + H+ (R07618, EC 1.8.1.4). Catalysed by dihydrolipoyl dehydrogenase: lpdA (HMPREF0659_A6708).
* Propanoate <=> Propanoyl phosphate. ATP + Propanoate <=> ADP + Propanoyl phosphate (R01353, EC 2.7.2.1). Catalysed by acetate kinase: ackA (HMPREF0659_A6215).
* Succinate <=> Succinyl-CoA. ATP + Succinate + CoA <=> ADP + Orthophosphate + Succinyl-CoA (R00405, EC 6.2.1.5). Catalysed by succinyl-CoA synthetase alpha subunit: sucD (HMPREF0659_A5760); succinyl-CoA synthetase beta subunit: sucC (HMPREF0659_A5761).
